EMBL GEMs Streptococcus suis BM407: Transport, extracellular
Organism: Streptococcus suis BM407
30 reactions and 10 genes.
The model file names no subsystems; reactions are grouped by the subsystem or pathway that their identifiers have in BiGG, VMH, KEGG or MetaCyc, so a group may be only a fragment of its pathway.

reaction | equation | compartment | EC | gene rule | PMID
Acetaldehyde reversible transport | Acetaldehyde [extracellular space] <-> Acetaldehyde [cytosol] | several | - | none (spontaneous) | -
Alanine-Sodium symporter | L-Alanine [extracellular space] + Sodium [extracellular space] -> L-Alanine [cytosol] + Sodium [cytosol] | several | - | YP_003027997.1 | -
D arabinose reversible transport | D Arabinose [extracellular space] <-> D Arabinose [cytosol] | several | - | - | -
L arganine reversible transport via proton symport | L-Arginine [extracellular space] + H+ [extracellular space] -> L-Arginine [cytosol] + H+ [cytosol] | several | - | YP_003028921.1 | -
Butyrate transport via proton symport, reversible | Butyrate (n-C4:0) [extracellular space] + H+ [extracellular space] <-> Butyrate (n-C4:0) [cytosol] + H+ [cytosol] | several | - | - | -
Benzoate transport (diffusion) | Benzoate [extracellular space] <-> Benzoate [cytosol] | several | - | none (spontaneous) | -
Choline transport via proton symport | Choline [extracellular space] + H+ [extracellular space] <-> Choline [cytosol] + H+ [cytosol] | several | - | - | -
CO2 transporter via diffusion | CO2 [extracellular space] <-> CO2 [cytosol] | several | - | none (spontaneous) | -
M-diaminopimelic acid ABC transport | ATP [cytosol] + H2O [cytosol] + Meso-2,6-Diaminoheptanedioate [extracellular space] -> Meso-2,6-Diaminoheptanedioate [cytosol] + ADP [cytosol] + H+ [cytosol] + Phosphate [cytosol] | several | - | - | -
D lactate transport via proton symport | H+ [extracellular space] + D-Lactate [extracellular space] <-> H+ [cytosol] + D-Lactate [cytosol] | several | - | - | -
Glyceraldehyde facilitated diffusion | D-Glyceraldehyde [extracellular space] <-> D-Glyceraldehyde [cytosol] | several | - | YP_003028886.1 | -
Glycolate transport via proton symport, reversible | Glycolate [extracellular space] + H+ [extracellular space] <-> Glycolate [cytosol] + H+ [cytosol] | several | - | - | -
Glycerol transport via channel | Glycerol [cytosol] <-> Glycerol [extracellular space] | several | - | YP_003028016.1 or YP_003028886.1 or YP_003029511.1 | -
Guanine reversible transport via proton symport | Guanine [extracellular space] + H+ [extracellular space] -> Guanine [cytosol] + H+ [cytosol] | several | - | YP_003029352.1 | -
H2O transport via diffusion | H2O [extracellular space] <-> H2O [cytosol] | several | - | none (spontaneous) | -
H2St | Hydrogen sulfide [extracellular space] <-> Hydrogen sulfide [cytosol] | several | - | none (spontaneous) | -
HCO3 NAt | Sodium [extracellular space] + Bicarbonate [extracellular space] <-> Bicarbonate [cytosol] + Sodium [cytosol] | several | - | - | -
Hypoxanthine reversible transport via proton symport | H+ [extracellular space] + Hypoxanthine [extracellular space] -> H+ [cytosol] + Hypoxanthine [cytosol] | several | - | YP_003029352.1 | -
Potassium reversible transport  via proton symport | H+ [extracellular space] + Potassium [extracellular space] -> H+ [cytosol] + Potassium [cytosol] | several | - | YP_003029337.1 | -
Melibiose transport in via symport | H+ [extracellular space] + Melibiose [extracellular space] -> H+ [cytosol] + Melibiose [cytosol] | several | - | YP_003028532.1 | -
Ammonia reversible transport | Ammonium [extracellular space] <-> Ammonium [cytosol] | several | - | none (spontaneous) | -
NMN permease | NMN [extracellular space] -> NMN [cytosol] | several | - | YP_003029523.1 | -
O2 transport  diffusion | O2 [extracellular space] <-> O2 [cytosol] | several | - | none (spontaneous) | -
Pantothenate sodium symporter | Sodium [extracellular space] + (R)-Pantothenate [extracellular space] <-> Sodium [cytosol] + (R)-Pantothenate [cytosol] | several | - | - | -
L-serine via sodium symport | Sodium [extracellular space] + L-Serine [extracellular space] -> Sodium [cytosol] + L-Serine [cytosol] | several | - | YP_003029066.1 | -
SO4t4 2 | 2 Sodium [extracellular space] + Sulfate [extracellular space] -> 2 Sodium [cytosol] + Sulfate [cytosol] | several | - | - | -
Spermidine transport out via proton antiport | Spermidine [cytosol] + H+ [extracellular space] -> H+ [cytosol] + Spermidine [extracellular space] | several | - | - | -
Thiamine transport in via proton symport | H+ [extracellular space] + Thiamin [extracellular space] -> H+ [cytosol] + Thiamin [cytosol] | several | - | - | -
L-threonine  via sodium symport | Sodium [extracellular space] + L-Threonine [extracellular space] -> Sodium [cytosol] + L-Threonine [cytosol] | several | - | YP_003029066.1 | -
Urea transport via facilitate diffusion | Urea [extracellular space] <-> Urea [cytosol] | several | - | YP_003028886.1 | -

Genes: YP_003027997.1, YP_003028921.1, YP_003028886.1, YP_003028016.1, YP_003029511.1, YP_003029352.1, YP_003029337.1, YP_003028532.1, YP_003029523.1, YP_003029066.1